Pathway: Biosynthesis of various other secondary metabolites - Nocardia brasiliensis
KEGG pathway nbr00997
Organism: Nocardia brasiliensis (Prokaryotes > Bacteria > Actinomycetota > Nocardia)
Projected from a reference pathway through KEGG orthologs, so not all of it need apply to this organism.
Class: Metabolism > Biosynthesis of other secondary metabolites

Paerucumarin biosynthesis, tyrosine => paerucumarin (module M01068, partly present):
Step 1: L-Tyrosine => (2S)-3-(4-Hydroxyphenyl)-2-isocyanopropanoate. L-Tyrosine + D-Ribulose 5-phosphate <=> (2S)-3-(4-Hydroxyphenyl)-2-isocyanopropanoate + Hydroxyacetone + Formaldehyde + Orthophosphate + H2O (R12150, EC 4.1.99.24). Catalysed by L-tyrosine isonitrile synthase: O3I_007385.
Step 2: (2S)-3-(4-Hydroxyphenyl)-2-isocyanopropanoate => (2E)-3-(4-Hydroxyphenyl)-2-isocyanoprop-2-enoate. (2S)-3-(4-Hydroxyphenyl)-2-isocyanopropanoate + 2-Oxoglutarate + Oxygen <=> (2E)-3-(4-Hydroxyphenyl)-2-isocyanoprop-2-enoate + Succinate + CO2 + H2O (R12081, EC 1.14.20.9). Catalysed by L-tyrosine isonitrile desaturase/decarboxylase: O3I_007380.
Step 3: (2E)-3-(4-Hydroxyphenyl)-2-isocyanoprop-2-enoate => Paerucumarin. Reaction R12884. No gene is listed for this step.

Further reactions:
* Dimethylallyl diphosphate + Isopentenyl diphosphate <=> Diphosphate + Geranyl diphosphate (R01658, EC 2.5.1.1). Catalysed by geranylgeranyl diphosphate synthase, type I: O3I_007870, O3I_008525, O3I_011560, O3I_014225, O3I_014245, O3I_015970, O3I_023395, O3I_024030, O3I_033305, O3I_033755.
* Geranyl diphosphate + Isopentenyl diphosphate <=> Diphosphate + trans,trans-Farnesyl diphosphate (R02003, EC 2.5.1.10). Catalysed by geranylgeranyl diphosphate synthase, type I: O3I_007870, O3I_008525, O3I_011560, O3I_014225, O3I_014245, O3I_015970, O3I_023395, O3I_024030, O3I_033305, O3I_033755.
* trans,trans-Farnesyl diphosphate + Isopentenyl diphosphate <=> Diphosphate + Geranylgeranyl diphosphate (R02061, EC 2.5.1.29). Catalysed by geranylgeranyl diphosphate synthase, type I: O3I_007870, O3I_008525, O3I_011560, O3I_014225, O3I_014245, O3I_015970, O3I_023395, O3I_024030, O3I_033305, O3I_033755.
